GSMUA_Achr4G29100_001 targets
Musa acuminata, PlantRegMap

Method: promoter scan with the factor's binding motif, no further support

Genes with the motif in their promoter (601):
GSMUA_Achr7G07130_001 GSMUA_Achr5G28560_001 GSMUA_Achr6G03030_001 GSMUA_Achr9G00350_001 GSMUA_Achr1G18440_001 GSMUA_Achr9G27260_001 GSMUA_Achr11G20390_001 GSMUA_Achr5G16820_001 GSMUA_Achr11G19560_001 GSMUA_Achr1G14180_001 GSMUA_Achr11G21830_001 GSMUA_Achr5G09390_001 GSMUA_Achr6G02390_001 GSMUA_Achr1G10330_001 GSMUA_Achr10G06060_001 GSMUA_Achr3G04260_001 GSMUA_AchrUn_randomG08550_001 GSMUA_Achr3G00470_001 GSMUA_Achr1G15340_001 GSMUA_Achr9G18510_001 GSMUA_Achr3G09090_001 GSMUA_Achr9G03200_001 GSMUA_Achr4G10610_001 GSMUA_AchrUn_randomG15180_001 GSMUA_Achr10G19470_001
GSMUA_Achr3G08950_001 GSMUA_Achr8G26920_001 GSMUA_Achr3G15640_001 GSMUA_Achr10G21360_001 GSMUA_Achr8G11470_001 GSMUA_Achr4G01660_001 GSMUA_Achr1G03150_001 GSMUA_Achr6G17760_001 GSMUA_Achr3G07520_001 GSMUA_Achr10G10020_001 GSMUA_Achr1G05820_001 GSMUA_Achr4G16170_001 GSMUA_Achr2G10610_001 GSMUA_Achr3G10490_001 GSMUA_Achr9G30210_001 GSMUA_Achr8G22100_001 GSMUA_Achr10G28350_001 GSMUA_Achr6G35210_001 GSMUA_Achr1G11770_001 GSMUA_Achr5G02310_001 GSMUA_Achr3G17120_001 GSMUA_Achr5G05720_001 GSMUA_AchrUn_randomG19030_001 GSMUA_Achr8G00660_001 GSMUA_Achr6G12940_001
GSMUA_Achr3G02000_001 GSMUA_Achr10G26760_001 GSMUA_Achr3G19270_001 GSMUA_Achr1G04440_001 GSMUA_AchrUn_randomG02810_001 GSMUA_Achr1G02480_001 GSMUA_Achr5G06620_001 GSMUA_Achr4G30940_001 GSMUA_Achr10G19260_001 GSMUA_Achr3G18200_001 GSMUA_Achr6G01300_001 GSMUA_Achr5G23930_001 GSMUA_Achr7G01780_001 GSMUA_Achr6G27770_001 GSMUA_Achr11G06870_001 GSMUA_Achr5G27210_001 GSMUA_Achr8G26780_001 GSMUA_Achr3G11990_001 GSMUA_Achr10G00840_001 GSMUA_Achr5G17190_001 GSMUA_AchrUn_randomG28530_001 GSMUA_Achr6G02860_001 GSMUA_Achr7G01422_001 GSMUA_Achr1G13280_001 GSMUA_Achr4G23340_001
GSMUA_Achr1G17820_001 GSMUA_Achr7G21650_001 GSMUA_Achr9G22460_001 GSMUA_Achr10G02960_001 GSMUA_Achr8G22090_001 GSMUA_Achr1G27650_001 GSMUA_Achr8G10790_001 GSMUA_Achr2G01100_001 GSMUA_Achr8G23770_001 GSMUA_Achr9G14080_001 GSMUA_Achr4G13920_001 GSMUA_Achr8G24220_001 GSMUA_Achr3G31220_001 GSMUA_Achr5G13610_001 GSMUA_Achr3G29240_001 GSMUA_Achr11G04510_001 GSMUA_Achr3G04360_001 GSMUA_Achr10G26450_001 GSMUA_Achr4G22980_001 GSMUA_Achr8G01520_001 GSMUA_Achr6G14410_001 GSMUA_Achr5G22150_001 GSMUA_Achr8G20830_001 GSMUA_Achr10G03510_001 GSMUA_Achr8G19590_001
GSMUA_AchrUn_randomG22930_001 GSMUA_Achr11G03730_001 GSMUA_AchrUn_randomG15640_001 GSMUA_Achr4G33090_001 GSMUA_Achr11G25190_001 GSMUA_Achr1G17950_001 GSMUA_Achr3G04010_001 GSMUA_AchrUn_randomG19670_001 GSMUA_Achr8G22240_001 GSMUA_Achr2G11290_001 GSMUA_Achr4G02530_001 GSMUA_Achr3G32390_001 GSMUA_Achr8G02360_001 GSMUA_Achr4G25280_001 GSMUA_Achr4G03300_001 GSMUA_Achr5G11810_001 GSMUA_Achr6G23860_001 GSMUA_Achr1G16240_001 GSMUA_Achr4G05930_001 GSMUA_Achr10G09900_001 GSMUA_Achr10G22400_001 GSMUA_Achr8G23640_001 GSMUA_Achr4G19760_001 GSMUA_Achr8G08780_001 GSMUA_Achr8G28910_001
GSMUA_Achr6G14870_001 GSMUA_Achr8G17700_001 GSMUA_Achr6G26890_001 GSMUA_Achr4G33080_001 GSMUA_AchrUn_randomG13550_001 GSMUA_Achr8G10000_001 GSMUA_Achr7G24160_001 GSMUA_Achr5G16600_001 GSMUA_Achr10G30000_001 GSMUA_Achr7G12100_001 GSMUA_Achr3G08120_001 GSMUA_Achr11G08930_001 GSMUA_Achr1G18900_001 GSMUA_Achr9G26080_001 GSMUA_AchrUn_randomG12050_001 GSMUA_Achr9G12880_001 GSMUA_Achr10G25540_001 GSMUA_Achr5G20840_001 GSMUA_Achr2G21650_001 GSMUA_Achr6G31070_001 GSMUA_Achr9G17630_001 GSMUA_Achr5G05590_001 GSMUA_Achr9G27320_001 GSMUA_Achr10G09720_001 GSMUA_Achr7G02120_001
GSMUA_AchrUn_randomG16590_001 GSMUA_Achr3G31250_001 GSMUA_Achr9G20590_001 GSMUA_Achr7G01280_001 GSMUA_Achr7G12130_001 GSMUA_Achr4G23680_001 GSMUA_Achr1G05720_001 GSMUA_Achr6G15640_001 GSMUA_Achr1G16710_001 GSMUA_AchrUn_randomG02210_001 GSMUA_Achr1G22780_001 GSMUA_Achr10G30370_001 GSMUA_Achr9G23820_001 GSMUA_Achr10G28540_001 GSMUA_Achr11G02690_001 GSMUA_Achr10G29560_001 GSMUA_Achr5G21860_001 GSMUA_Achr11G04890_001 GSMUA_Achr4G25040_001 GSMUA_Achr1G09410_001 GSMUA_AchrUn_randomG14130_001 GSMUA_AchrUn_randomG17580_001 GSMUA_Achr10G10810_001 GSMUA_Achr6G00960_001 GSMUA_Achr2G18860_001
GSMUA_Achr2G15790_001 GSMUA_Achr5G26430_001 GSMUA_Achr11G20680_001 GSMUA_Achr2G00780_001 GSMUA_Achr1G07620_001 GSMUA_Achr5G10580_001 GSMUA_Achr4G06590_001 GSMUA_Achr8G23960_001 GSMUA_Achr4G03410_001 GSMUA_Achr2G16330_001 GSMUA_Achr5G17560_001 GSMUA_AchrUn_randomG08380_001 GSMUA_Achr11G11740_001 GSMUA_AchrUn_randomG22410_001 GSMUA_AchrUn_randomG10010_001 GSMUA_Achr11G23320_001 GSMUA_Achr5G04160_001 GSMUA_Achr4G22800_001 GSMUA_Achr2G16660_001 GSMUA_Achr8G27460_001 GSMUA_Achr8G11650_001 GSMUA_Achr9G12950_001 GSMUA_Achr2G19040_001 GSMUA_Achr8G31980_001 GSMUA_Achr11G05830_001
GSMUA_Achr2G07360_001 GSMUA_Achr7G19770_001 GSMUA_Achr11G02560_001 GSMUA_AchrUn_randomG28320_001 GSMUA_AchrUn_randomG19130_001 GSMUA_Achr10G23140_001 GSMUA_Achr6G14150_001 GSMUA_Achr11G25790_001 GSMUA_Achr9G21470_001 GSMUA_Achr4G28740_001 GSMUA_Achr3G08240_001 GSMUA_Achr1G28160_001 GSMUA_Achr9G04920_001 GSMUA_Achr4G32430_001 GSMUA_Achr4G17830_001 GSMUA_Achr1G03710_001 GSMUA_Achr1G14840_001 GSMUA_Achr4G23770_001 GSMUA_Achr1G09430_001 GSMUA_Achr7G15220_001 GSMUA_Achr8G12460_001 GSMUA_Achr6G17920_001 GSMUA_Achr9G22080_001 GSMUA_Achr7G09490_001 GSMUA_Achr4G24900_001
GSMUA_Achr4G18740_001 GSMUA_Achr6G17100_001 GSMUA_Achr4G09900_001 GSMUA_Achr1G22980_001 GSMUA_Achr5G07280_001 GSMUA_Achr5G12910_001 GSMUA_Achr3G02170_001 GSMUA_Achr6G36390_001 GSMUA_Achr3G14250_001 GSMUA_Achr5G02840_001 GSMUA_AchrUn_randomG02910_001 GSMUA_Achr3G05340_001 GSMUA_Achr7G18580_001 GSMUA_Achr8G29920_001 GSMUA_Achr9G18910_001 GSMUA_Achr5G22550_001 GSMUA_Achr4G03250_001 GSMUA_Achr4G13560_001 GSMUA_Achr2G12140_001 GSMUA_Achr3G00410_001 GSMUA_Achr4G22000_001 GSMUA_Achr10G25320_001 GSMUA_Achr10G03520_001 GSMUA_Achr6G27960_001 GSMUA_AchrUn_randomG19520_001
GSMUA_Achr5G18570_001 GSMUA_Achr10G22960_001 GSMUA_Achr9G22660_001 GSMUA_Achr11G18650_001 GSMUA_Achr4G10420_001 GSMUA_Achr5G00740_001 GSMUA_Achr9G10870_001 GSMUA_Achr6G36250_001 GSMUA_Achr9G22320_001 GSMUA_Achr4G10770_001 GSMUA_Achr8G13790_001 GSMUA_Achr3G31270_001 GSMUA_Achr2G09970_001 GSMUA_Achr6G23790_001 GSMUA_Achr6G36140_001 GSMUA_Achr8G06220_001 GSMUA_Achr4G25030_001 GSMUA_Achr10G18030_001 GSMUA_Achr10G23090_001 GSMUA_Achr11G24030_001 GSMUA_Achr5G02640_001 GSMUA_Achr8G09060_001 GSMUA_Achr1G13270_001 GSMUA_Achr8G10660_001 GSMUA_Achr4G03770_001
GSMUA_Achr5G22940_001 GSMUA_Achr3G16580_001 GSMUA_Achr4G08240_001 GSMUA_Achr1G13630_001 GSMUA_Achr9G16130_001 GSMUA_Achr2G07370_001 GSMUA_Achr4G31390_001 GSMUA_Achr8G29730_001 GSMUA_Achr4G26580_001 GSMUA_Achr9G21662_001 GSMUA_Achr10G28610_001 GSMUA_Achr10G06540_001 GSMUA_Achr11G07450_001 GSMUA_Achr4G23052_001 GSMUA_Achr4G24340_001 GSMUA_Achr11G00660_001 GSMUA_Achr11G16470_001 GSMUA_Achr11G13110_001 GSMUA_Achr11G21860_001 GSMUA_Achr6G13820_001 GSMUA_Achr3G10970_001 GSMUA_Achr7G07340_001 GSMUA_Achr4G15920_001 GSMUA_Achr9G27050_001 GSMUA_Achr8G27050_001
GSMUA_Achr5G11700_001 GSMUA_Achr11G17710_001 GSMUA_Achr3G11940_001 GSMUA_AchrUn_randomG02470_001 GSMUA_Achr5G13200_001 GSMUA_Achr6G03290_001 GSMUA_Achr4G28800_001 GSMUA_AchrUn_randomG10300_001 GSMUA_Achr4G05510_001 GSMUA_AchrUn_randomG24560_001 GSMUA_Achr6G33230_001 GSMUA_AchrUn_randomG13370_001 GSMUA_Achr4G17310_001 GSMUA_Achr9G13700_001 GSMUA_Achr8G06830_001 GSMUA_Achr11G00520_001 GSMUA_Achr8G32250_001 GSMUA_Achr2G11220_001 GSMUA_Achr6G27420_001 GSMUA_AchrUn_randomG16110_001 GSMUA_Achr3G06330_001 GSMUA_Achr8G14820_001 GSMUA_Achr4G19550_001 GSMUA_Achr10G16620_001 GSMUA_Achr1G05730_001
GSMUA_AchrUn_randomG13230_001 GSMUA_Achr8G07480_001 GSMUA_Achr3G15480_001 GSMUA_Achr5G23910_001 GSMUA_Achr9G13160_001 GSMUA_Achr9G11140_001 GSMUA_Achr2G20830_001 GSMUA_Achr10G19390_001 GSMUA_Achr9G09060_001 GSMUA_Achr10G02790_001 GSMUA_Achr6G10470_001 GSMUA_Achr10G21120_001 GSMUA_Achr5G01990_001 GSMUA_AchrUn_randomG00390_001 GSMUA_Achr3G17840_001 GSMUA_Achr6G33860_001 GSMUA_Achr1G03910_001 GSMUA_Achr4G33200_001 GSMUA_Achr6G12490_001 GSMUA_Achr3G18880_001 GSMUA_Achr9G23080_001 GSMUA_Achr11G21470_001 GSMUA_Achr3G09630_001 GSMUA_Achr2G11880_001 GSMUA_Achr6G27170_001
GSMUA_Achr8G18710_001 GSMUA_Achr7G07940_001 GSMUA_Achr11G18390_001 GSMUA_AchrUn_randomG14710_001 GSMUA_Achr8G20840_001 GSMUA_Achr5G00800_001 GSMUA_Achr3G08590_001 GSMUA_Achr5G02370_001 GSMUA_Achr10G03840_001 GSMUA_AchrUn_randomG17770_001 GSMUA_Achr3G12540_001 GSMUA_Achr10G24020_001 GSMUA_AchrUn_randomG09920_001 GSMUA_Achr5G21750_001 GSMUA_Achr3G05700_001 GSMUA_Achr1G18260_001 GSMUA_Achr9G21660_001 GSMUA_Achr9G03540_001 GSMUA_Achr9G25910_001 GSMUA_Achr2G14580_001 GSMUA_Achr1G12290_001 GSMUA_Achr3G24580_001 GSMUA_Achr7G00230_001 GSMUA_Achr4G23850_001 GSMUA_Achr3G16050_001
GSMUA_Achr4G09410_001 GSMUA_Achr9G12130_001 GSMUA_Achr3G24810_001 GSMUA_Achr4G07910_001 GSMUA_Achr9G30850_001 GSMUA_Achr3G14170_001 GSMUA_Achr2G01210_001 GSMUA_Achr5G18170_001 GSMUA_Achr2G00740_001 GSMUA_AchrUn_randomG07030_001 GSMUA_Achr8G17860_001 GSMUA_Achr6G12690_001 GSMUA_Achr4G07100_001 GSMUA_AchrUn_randomG28130_001 GSMUA_Achr9G07400_001 GSMUA_Achr3G00460_001 GSMUA_Achr3G22480_001 GSMUA_Achr5G21120_001 GSMUA_AchrUn_randomG09020_001 GSMUA_Achr6G01070_001 GSMUA_Achr5G03230_001 GSMUA_Achr11G07730_001 GSMUA_AchrUn_randomG12900_001 GSMUA_Achr3G10920_001 GSMUA_Achr8G18770_001
GSMUA_Achr6G36350_001 GSMUA_Achr6G23950_001 GSMUA_Achr7G03490_001 GSMUA_Achr6G29082_001 GSMUA_Achr5G12670_001 GSMUA_Achr8G10810_001 GSMUA_Achr7G14900_001 GSMUA_AchrUn_randomG19420_001 GSMUA_Achr4G26480_001 GSMUA_Achr9G05440_001 GSMUA_Achr6G15940_001 GSMUA_Achr8G27030_001 GSMUA_Achr7G15160_001 GSMUA_Achr10G26030_001 GSMUA_Achr7G04060_001 GSMUA_Achr3G27380_001 GSMUA_Achr8G28380_001 GSMUA_Achr11G12720_001 GSMUA_Achr3G21510_001 GSMUA_Achr5G28980_001 GSMUA_Achr10G16690_001 GSMUA_Achr1G20750_001 GSMUA_Achr1G07770_001 GSMUA_Achr3G11370_001 GSMUA_Achr1G26780_001
GSMUA_Achr3G08790_001 GSMUA_Achr3G07510_001 GSMUA_Achr7G07570_001 GSMUA_Achr1G01920_001 GSMUA_Achr10G06130_001 GSMUA_Achr2G07380_001 GSMUA_Achr1G17060_001 GSMUA_Achr8G07620_001 GSMUA_Achr6G30100_001 GSMUA_Achr10G21130_001 GSMUA_Achr7G02560_001 GSMUA_Achr8G30230_001 GSMUA_Achr9G00910_001 GSMUA_Achr7G25290_001 GSMUA_Achr2G11500_001 GSMUA_Achr8G31190_001 GSMUA_AchrUn_randomG14450_001 GSMUA_Achr7G15480_001 GSMUA_AchrUn_randomG21610_001 GSMUA_Achr3G03930_001 GSMUA_Achr9G29730_001 GSMUA_Achr4G14150_001 GSMUA_Achr2G23250_001 GSMUA_Achr2G02410_001 GSMUA_Achr3G12980_001
GSMUA_Achr9G04910_001 GSMUA_Achr2G05110_001 GSMUA_Achr2G16250_001 GSMUA_Achr11G00180_001 GSMUA_Achr8G16030_001 GSMUA_Achr2G05080_001 GSMUA_Achr11G12500_001 GSMUA_Achr6G15440_001 GSMUA_AchrUn_randomG00930_001 GSMUA_Achr2G21660_001 GSMUA_Achr7G06840_001 GSMUA_Achr3G00750_001 GSMUA_Achr11G03010_001 GSMUA_Achr9G06620_001 GSMUA_Achr5G14980_001 GSMUA_Achr7G15870_001 GSMUA_Achr11G26740_001 GSMUA_Achr4G32170_001 GSMUA_Achr11G13090_001 GSMUA_Achr7G25670_001 GSMUA_AchrUn_randomG12890_001 GSMUA_Achr9G07050_001 GSMUA_Achr6G31860_001 GSMUA_Achr8G16670_001 GSMUA_Achr3G08970_001
GSMUA_Achr1G18080_001 GSMUA_Achr4G29540_001 GSMUA_Achr4G31450_001 GSMUA_Achr8G22170_001 GSMUA_Achr5G26440_001 GSMUA_Achr1G06660_001 GSMUA_AchrUn_randomG25340_001 GSMUA_AchrUn_randomG08730_001 GSMUA_Achr6G27040_001 GSMUA_AchrUn_randomG09430_001 GSMUA_AchrUn_randomG00460_001 GSMUA_Achr10G29280_001 GSMUA_Achr10G11850_001 GSMUA_Achr10G23580_001 GSMUA_Achr2G14570_001 GSMUA_Achr2G01400_001 GSMUA_Achr9G03960_001 GSMUA_Achr10G16060_001 GSMUA_Achr7G14910_001 GSMUA_Achr2G15830_001 GSMUA_Achr10G22220_001 GSMUA_Achr3G32020_001 GSMUA_Achr10G17003_001 GSMUA_Achr6G27560_001 GSMUA_Achr8G08350_001
GSMUA_Achr4G27430_001 GSMUA_AchrUn_randomG00210_001 GSMUA_Achr7G14510_001 GSMUA_Achr1G23720_001 GSMUA_Achr8G00220_001 GSMUA_AchrUn_randomG11710_001 GSMUA_AchrUn_randomG10370_001 GSMUA_Achr7G00770_001 GSMUA_Achr1G25620_001 GSMUA_Achr7G06360_001 GSMUA_Achr5G15530_001 GSMUA_AchrUn_randomG04760_001 GSMUA_Achr2G11490_001 GSMUA_Achr11G25500_001 GSMUA_Achr5G29270_001 GSMUA_Achr5G21130_001 GSMUA_Achr1G12300_001 GSMUA_Achr9G26800_001 GSMUA_Achr10G22310_001 GSMUA_AchrUn_randomG28810_001 GSMUA_Achr6G02940_001 GSMUA_Achr1G05770_001 GSMUA_Achr8G12020_001 GSMUA_Achr4G19320_001 GSMUA_Achr10G15270_001
GSMUA_Achr6G34700_001 GSMUA_Achr5G27120_001 GSMUA_Achr3G31320_001 GSMUA_Achr2G22880_001 GSMUA_Achr11G08810_001 GSMUA_Achr6G06420_001 GSMUA_Achr10G00900_001 GSMUA_Achr10G25650_001 GSMUA_Achr3G19610_001 GSMUA_Achr10G29020_001 GSMUA_Achr6G04720_001 GSMUA_Achr8G26790_001 GSMUA_Achr8G06010_001 GSMUA_Achr3G22870_001 GSMUA_Achr10G26930_001 GSMUA_Achr7G04460_001 GSMUA_AchrUn_randomG08150_001 GSMUA_Achr1G18200_001 GSMUA_Achr9G03890_001 GSMUA_Achr6G07860_001 GSMUA_Achr1G01740_001 GSMUA_Achr6G24580_001 GSMUA_Achr8G23720_001 GSMUA_Achr7G08720_001 GSMUA_Achr5G22890_001
GSMUA_Achr9G15900_001 GSMUA_Achr4G32860_001 GSMUA_Achr3G05090_001 GSMUA_Achr7G14930_001 GSMUA_Achr11G03720_001 GSMUA_Achr2G01140_001 GSMUA_Achr1G21710_001 GSMUA_AchrUn_randomG11020_001 GSMUA_Achr6G03790_001 GSMUA_Achr8G22510_001 GSMUA_Achr6G09160_001 GSMUA_Achr7G02320_001 GSMUA_Achr2G02420_001 GSMUA_Achr6G27150_001 GSMUA_Achr6G28370_001 GSMUA_Achr5G19490_001 GSMUA_Achr5G04470_001 GSMUA_Achr1G03010_001 GSMUA_Achr8G19110_001 GSMUA_Achr4G10410_001 GSMUA_Achr11G10020_001 GSMUA_AchrUn_randomG22280_001 GSMUA_Achr9G29770_001 GSMUA_Achr11G25460_001 GSMUA_Achr3G20960_001
GSMUA_Achr4G20890_001 GSMUA_Achr4G25350_001 GSMUA_Achr3G24760_001 GSMUA_Achr5G19110_001 GSMUA_AchrUn_randomG14390_001 GSMUA_Achr1G07970_001 GSMUA_Achr4G27230_001 GSMUA_Achr11G14700_001 GSMUA_Achr11G25280_001 GSMUA_Achr2G04310_001 GSMUA_Achr9G16540_001 GSMUA_Achr7G20370_001 GSMUA_AchrUn_randomG11210_001 GSMUA_Achr4G29100_001 GSMUA_Achr3G09512_001 GSMUA_Achr7G12670_001 GSMUA_Achr1G09020_001 GSMUA_Achr3G15220_001 GSMUA_Achr6G34210_001 GSMUA_Achr4G05790_001 GSMUA_Achr1G20520_001 GSMUA_Achr4G17320_001 GSMUA_Achr3G27350_001 GSMUA_Achr7G09800_001 GSMUA_AchrUn_randomG14170_001
GSMUA_Achr1G21330_001
